Reactions with no subsystem in Thielavia terrestris (strain ATCC 38088 / NRRL 8126)
Subsystem of Path2Models BMID000000142304, a genome-scale metabolic model of Thielavia terrestris (strain ATCC 38088 / NRRL 8126). It holds 22 reactions and 33 genes.

1. O3-acetyl-L-serine:thiosulfate 2-amino-2-carboxyethyltransferase (reducing, L-cysteine-forming) (MNXR15807_i), EC 2.5.1.47, 2.5.1.49, 4.2.99.8
   H(+) + thioredoxin + trioxidosulfanidosulfate(1-) + O-acetyl-L-serine zwitterion <=> thioredoxin disulfide + acetate + L-cysteine zwitterion + HSO(3)(-)  (intracellular)
   Genes: THITE_2113638 or THITE_2119898

2. citrate oxaloacetate-lyase (forming acetate from the pro-S carboxymethyl group of citrate) (MNXR1171_i), EC 4.1.3.6
   citrate <=> acetate + oxaloacetate  (intracellular)
   Genes: THITE_2111261 or THITE_2124456 or THITE_2124551 or THITE_2124555

3. R03157 (MNXR15262_i), EC 3.1.2.4, 6.2.1.-
   CoA + ATP + 3-hydroxypropanoate <=> 3-hydroxypropanoyl-CoA(4-) + ADP + phosphate  (intracellular)
   Genes: THITE_2108432

4. methanol:hydrogen-peroxide oxidoreductase (MNXR4427_i), EC 1.11.1.21, 1.11.1.6, 1.11.1.7
   2 H2O + formaldehyde <=> methanol + hydrogen peroxide  (intracellular)
   Genes: cat1 or THITE_2088638 or THITE_2120501

5. Cystathionine L-homocysteine-lyase (deaminating) (MNXR14767_i), EC 4.4.1.8
   H2O + cystathionine <=> homocysteine zwitterion + NH4(+) + pyruvate  (intracellular)
   Genes: THITE_2115044

6. 2-Acetolactate pyruvate-lyase (carboxylating) (MNXR56370_i), EC 2.2.1.6
   pyruvate + 2-Hydroxyethyl-ThPP <=> H(+) + 2-acetyllactate + Thiamine diphosphate  (intracellular)
   Genes: THITE_2116061 or THITE_2171659

7. pyruvate:NAD+ 2-oxidoreductase (CoA-acetylating) (MNXR4132_i), EC 1.2.1.-, 1.2.1.51, 1.2.4.1, 1.8.1.4, 2.3.1.12
   CoA + pyruvate + NAD(+) <=> NADH(2-) + CO(2) + acetyl-CoA(4-)  (intracellular)
   Genes: THITE_2112699 or THITE_2116187 or THITE_2116698 or THITE_2119876

8. Acetyl-CoA:carbon-dioxide ligase (ADP-forming) (MNXR48676_i), EC 6.4.1.2
   acetyl-CoA(4-) + Carboxybiotin-carboxyl-carrier protein <=> malonyl-CoA(5-) + Holo-[carboxylase]  (intracellular)
   Genes: THITE_2118299

9. biotin-carboxyl-carrier-protein:carbon-dioxide ligase (ADP-forming) (MNXR48675_i), EC 6.3.4.14
   ATP + bicarbonate + Holo-[carboxylase] <=> Carboxybiotin-carboxyl-carrier protein + ADP + phosphate  (intracellular)
   Genes: THITE_2118299

10. 3-methyl-2-oxobutanoate:[dihydrolipoyllysine-residue (2-methylpropanoyl)transferase] lipoyllysine 2-oxidoreductase (decarboxylating, acceptor-2-methylpropanoylating) (MNXR48459_i), EC 1.2.4.4
   H(+) + 3-methyl-2-oxobutanoate + Enzyme N6-(lipoyl)lysine <=> CO(2) + [Dihydrolipoyllysine-residue (2-methylpropanoyl)transferase] S-(2-methylpropanoyl)dihydrolipoyllysine  (intracellular)
   Genes: THITE_2109621 or THITE_2109867

11. (S)-3-Methyl-2-oxopentanoate:[dihydrolipoyllysine-residue (2-methylpropanoyl)transferase] lipoyllysine 2-oxidoreductase (decarboxylating, acceptor-2-methylpropanoylating) (MNXR48658_i), EC 1.2.4.4
   H(+) + (S)-3-methyl-2-oxovalerate + Enzyme N6-(lipoyl)lysine <=> CO(2) + [Dihydrolipoyllysine-residue (2-methylpropanoyl)transferase] S-(2-methylbutanoyl)dihydrolipoyllysine  (intracellular)
   Genes: THITE_2109621 or THITE_2109867

12. 4-methyl-2-oxopentanoate:[dihydrolipoyllysine-residue (2-methylpropanoyl)transferase] lipoyllysine 2-oxidoreductase (decarboxylating, acceptor-2-methylpropanoylating) (MNXR48460_i), EC 1.2.4.4
   H(+) + 4-methyl-2-oxopentanoate + Enzyme N6-(lipoyl)lysine <=> CO(2) + [Dihydrolipoyllysine-residue (2-methylpropanoyl)transferase] S-(3-methylbutanoyl)dihydrolipoyllysine  (intracellular)
   Genes: THITE_2109621 or THITE_2109867

13. 2-Oxoglutarate dehydrogenase complex (MNXR595_i), EC 1.2.1.52, 1.2.4.2, 1.8.1.4, 2.3.1.61
   CoA + 2-oxoglutarate + NAD(+) <=> NADH(2-) + CO(2) + succinyl-CoA(5-)  (intracellular)
   Genes: THITE_128217 or THITE_2116698 or THITE_2124124

14. 2-oxoglutarate:[dihydrolipoyllysine-residue succinyltransferase]-lipoyllysine 2-oxidoreductase (decarboxylating, acceptor-succinylating) (MNXR48458_i), EC 1.2.4.2
   2 H(+) + 2-oxoglutarate + Enzyme N6-(lipoyl)lysine <=> CO(2) + [Dihydrolipoyllysine-residue succinyltransferase] S-succinyldihydrolipoyllysine  (intracellular)
   Genes: THITE_128217 or THITE_2116698 or THITE_2124124

15. RXN-13158.c (MNXR5662_i), EC 1.1.1.85
   NAD(+) + (2R,3S)-3-isopropylmalate(2-) <=> NADH(2-) + CO(2) + 4-methyl-2-oxopentanoate  (intracellular)
   Genes: THITE_2119607

16. 2-Propyn-1-al:NAD+ oxidoreductase (MNXR15207_i), EC 1.2.1.3
   H2O + prop-2-ynal + NAD(+) <=> 2 H(+) + NADH(2-) + propynoate  (intracellular)
   Genes: THITE_2123173

17. L-Histidinol:NAD+ oxidoreductase (MNXR2968_i), EC 1.1.1.23
   3 H(+) + 2 NADH(2-) + L-histidine zwitterion <=> L-histidinol(1+) + H2O + 2 NAD(+)  (intracellular)
   Genes: THITE_2113599

18. citrate hydroxymutase (MNXR30608_i), EC 4.2.1.3
   isocitrate(3-) <=> citrate  (intracellular)
   Genes: THITE_2108862 or THITE_2155001

19. squalene synthase (MNXR55919_i), EC 2.5.1.21
   H(+) + 2 Farnesyl diphosphate + NADPH <=> 2 diphosphate(3-) + squalene + NADP(+)  (intracellular)
   Genes: THITE_76823

20. succinate:acceptor oxidoreductase (MNXR56677_i), EC 1.3.99.1
   AH2 + fumarate(2-) <=> succinate(2-) + an oxidized electron acceptor  (intracellular)
   Genes: THITE_2121235 or THITE_2122016 or THITE_2169343 or THITE_61645

21. 3-isopropylmalate dehydratase (MNXR6217_i), EC 4.2.1.33
   (2S)-2-isopropylmalate(2-) <=> (2R,3S)-3-isopropylmalate(2-)  (intracellular)
   Genes: THITE_2115823

22. BIOMASS_REACTION
   glycine + L-tyrosine zwitterion + L-aspartate(1-) + L-lysinium(1+) + L-threonine zwitterion + L-isoleucine zwitterion + L-leucine zwitterion + L-valine zwitterion + L-argininium(1+) + L-asparagine zwitterion + glutamate(1-) + L-glutamine zwitterion + L-proline + L-histidine zwitterion + L-alanine zwitterion + L-serine + L-cysteine zwitterion + L-methionine zwitterion + L-phenylalanine + L-tryptophan zwitterion + AMP + GMP(3-) + CMP + UMP(2-) + dAMP + dGMP(2-) + dCMP(2-) + dTMP + glycogen + ATP => ADP + phosphate + biomass  (biomass)